DTTP biosynthesis in Mycolicibacterium wolinskyi

Class: Pyrimidine metabolism. Proteins placed by automatic annotation (unreviewed entries).

Member: thymidylate synthase (EC 2.1.1.45). Genes: thyA (AFM11_17470, A0A132PK78)
  dUMP + (6R)-5,10-methylene-5,6,7,8-tetrahydrofolate = 7,8-dihydrofolate + dTMP [RHEA:12104]
Member: thymidylate synthase (FAD) (EC 2.1.1.148). Genes: thyX (AFM11_17530, A0A132PK86)
  dUMP + (6R)-5,10-methylene-5,6,7,8-tetrahydrofolate + NADPH + H(+) = dTMP + (6S)-5,6,7,8-tetrahydrofolate + NADP(+) [RHEA:29043]
